# Streptomycin biosynthesis - Paenarthrobacter ureafaciens
KEGG pathway pue00521
Organism: Paenarthrobacter ureafaciens (Prokaryotes > Bacteria > Actinomycetota > Paenarthrobacter)
Projected from a reference pathway through KEGG orthologs, so not all of it need apply to this organism.
Class: Metabolism > Biosynthesis of other secondary metabolites

Streptomycin is an aminocyclitol-aminoglycoside antibiotic produced by Streptomyces griseus. Streptomycin consists of aminocyclitol (streptidine), 6-deoxyhexose (streptose), and N-methyl-L-glucosamine moieties, which are formed by independent biosynthetic pathways. All of the moieties are derived from D-glucose. The streptidine moiety is synthesized via myo-inositol, which is then oxidized at C-1 and transaminated to give scyllo-inosamine. After phosphorylation, the compound is transamidinated by arginine. The same procedure is repeated at the C-3 position. The streptose moiety is made from D-glucose via a dTDP-glucose pathway. The exact biosynthetic route for the N-methyl-L-glucosamine moiety is unknown, though the biosynthetic gene cluster have been proposed.

dTDP-L-Rha biosynthesis, Glc-1P => dTDP-L-Rha (module M00793, complete in this genome):
Step 1: D-Glucose 1-phosphate => dTDP-glucose. dTTP + D-Glucose 1-phosphate <=> Diphosphate + dTDP-glucose (R02328, EC 2.7.7.24). Catalysed by glucose-1-phosphate thymidylyltransferase: rfbA (FV140_10955).
Step 2: dTDP-glucose => dTDP-4-oxo-6-deoxy-D-glucose. dTDP-glucose <=> dTDP-4-oxo-6-deoxy-D-glucose + H2O (R06513, EC 4.2.1.46). Catalysed by dTDP-glucose 4,6-dehydratase: rfbB (FV140_10950).
Step 3: dTDP-4-oxo-6-deoxy-D-glucose <=> dTDP-4-dehydro-beta-L-rhamnose (R06514, EC 5.1.3.13). Catalysed by dTDP-4-dehydrorhamnose 3,5-epimerase/reductase: FV140_10945.
Step 4: dTDP-4-dehydro-beta-L-rhamnose => dTDP-L-rhamnose. dTDP-L-rhamnose + NADP+ <=> dTDP-4-dehydro-beta-L-rhamnose + NADPH + H+ (R02777, EC 1.1.1.133). Catalysed by dTDP-4-dehydrorhamnose 3,5-epimerase/reductase: FV140_10945.

Further reactions:
  D-Glucose 1-phosphate <=> D-Glucose 6-phosphate (R08639, EC 5.4.2.2). Catalysed by phosphoglucomutase: FV140_00355.
  D-Glucose 6-phosphate <=> 1D-myo-Inositol 3-phosphate (R07324, EC 5.5.1.4). Catalysed by myo-inositol-1-phosphate synthase: FV140_15800.
  1D-myo-Inositol 3-phosphate => myo-Inositol. 1D-myo-Inositol 3-phosphate + H2O <=> myo-Inositol + Orthophosphate (R01187, EC 3.1.3.25). Catalysed by myo-inositol-1(or 4)-monophosphatase: FV140_05355, FV140_07075.
  myo-Inositol => 2,4,6/3,5-Pentahydroxycyclohexanone. myo-Inositol + NAD+ <=> 2,4,6/3,5-Pentahydroxycyclohexanone + NADH + H+ (R01183, EC 1.1.1.18). Catalysed by myo-inositol 2-dehydrogenase / D-chiro-inositol 1-dehydrogenase: FV140_02095, FV140_02110, FV140_05410, FV140_05445, iolG (FV140_09950).
  D-Glucose => D-Glucose 6-phosphate. ATP + D-Glucose <=> ADP + D-Glucose 6-phosphate (R00299, EC 2.7.1.2). Catalysed by glucokinase: FV140_03840, FV140_07200, FV140_08325, FV140_09170.

Modules complete in this genome:
  dTDP-L-Rha biosynthesis, Glc-1P => dTDP-L-Rha (M00793)
